EMBL GEMs Leeia oryzae DSM 17879: Nitrogen metabolism
Organism: Leeia oryzae DSM 17879
7 reactions and 6 genes.
The model file names no subsystems; reactions are grouped by the subsystem or pathway that their identifiers have in BiGG, VMH, KEGG or MetaCyc, so a group may be only a fragment of its pathway.

1. Allantoinase, EC 3.5.2.5
   Allantoin + H2O -> Allantoate + H+  (cytosol)
   Genes: WP_018151779.1

2. Cyanate aminohydrolase, EC 4.2.1.104
   Cyanate + 3 H+ + Bicarbonate -> 2 CO2 + Ammonium  (cytosol)

3. GLYCL 2, EC 2.1.2.10
   CO2 + 5,10-Methylenetetrahydrofolate + NADH + Ammonium -> Glycine + NAD+ + 5,6,7,8-Tetrahydrofolate  (cytosol)
   Genes: WP_018149846.1

4. Carboxylic acid dissociation
   CO2 + H2O <-> Carbonic acid  (cytosol)
   Genes: WP_018151212.1 or WP_018151846.1

5. Ferredoxin-nitrate reductase, EC 1.7.7.2
   2 H+ + Nitrate + 2 Reduced ferredoxin -> H2O + Nitrite + 2 Oxidized ferredoxin  (cytosol)
   Genes: WP_018150513.1

6. Nitric Oxide reductase (cytochrome b) periplasmic
   Menaquinol 8 [cytosol] + 2 Nitric oxide [periplasm] -> Menaquinone 8 [cytosol] + H2O [periplasm] + Nitrous oxide [periplasm]
   Genes: WP_018151801.1

7. Ureidoglycolate hydrolase, EC 3.5.3.19
   2 H+ + H2O + (-)-Ureidoglycolate -> CO2 + Glyoxylate + 2 Ammonium  (cytosol)